Purine metabolism - Anoplophora glabripennis (Asian longhorned beetle)
KEGG pathway agb00230
Organism: Anoplophora glabripennis (Asian longhorned beetle) (Eukaryotes > Animals > Insects > Coleoptera)
Projected from a reference pathway through KEGG orthologs, so not all of it need apply to this organism.
Class: Metabolism > Nucleotide metabolism

De novo purine biosynthesis, PRPP + glutamine => IMP (module M00048, complete in this genome)
1. 5-Phospho-alpha-D-ribose 1-diphosphate + L-Glutamine => 5-Phosphoribosylamine. 5-Phosphoribosylamine + Diphosphate + L-Glutamate <=> L-Glutamine + 5-Phospho-alpha-D-ribose 1-diphosphate + H2O (R01072, EC 2.4.2.14). Catalysed by amidophosphoribosyltransferase: 108908016, 108915129.
2. 5-Phosphoribosylamine => 5'-Phosphoribosylglycinamide. ATP + 5-Phosphoribosylamine + Glycine <=> ADP + Orthophosphate + 5'-Phosphoribosylglycinamide (R04144, EC 6.3.4.13). Catalysed by phosphoribosylamine--glycine ligase / phosphoribosylglycinamide formyltransferase / phosphoribosylformylglycinamidine cyclo-ligase: Gart (108903471).
3. 5'-Phosphoribosylglycinamide => 5'-Phosphoribosyl-N-formylglycinamide. 10-Formyltetrahydrofolate + 5'-Phosphoribosylglycinamide <=> Tetrahydrofolate + 5'-Phosphoribosyl-N-formylglycinamide (R04325, EC 2.1.2.2). Catalysed by phosphoribosylamine--glycine ligase / phosphoribosylglycinamide formyltransferase / phosphoribosylformylglycinamidine cyclo-ligase: Gart.
4. 5'-Phosphoribosyl-N-formylglycinamide => 2-(Formamido)-N1-(5'-phosphoribosyl)acetamidine. ATP + 5'-Phosphoribosyl-N-formylglycinamide + L-Glutamine + H2O <=> ADP + Orthophosphate + 2-(Formamido)-N1-(5'-phosphoribosyl)acetamidine + L-Glutamate (R04463, EC 6.3.5.3). Catalysed by phosphoribosylformylglycinamidine synthase: 108907988.
5. 2-(Formamido)-N1-(5'-phosphoribosyl)acetamidine => Aminoimidazole ribotide. ATP + 2-(Formamido)-N1-(5'-phosphoribosyl)acetamidine <=> ADP + Orthophosphate + Aminoimidazole ribotide (R04208, EC 6.3.3.1). Catalysed by phosphoribosylamine--glycine ligase / phosphoribosylglycinamide formyltransferase / phosphoribosylformylglycinamidine cyclo-ligase: Gart.
6. Aminoimidazole ribotide => 5-Carboxyamino-1-(5-phospho-D-ribosyl)imidazole. Reaction R07404. No gene is listed for this step.
7. 5-Carboxyamino-1-(5-phospho-D-ribosyl)imidazole <=> 1-(5-Phospho-D-ribosyl)-5-amino-4-imidazolecarboxylate. Reaction R07405. No gene is listed for this step.
- Alternative to steps 6-7: Aminoimidazole ribotide <=> 1-(5-Phospho-D-ribosyl)-5-amino-4-imidazolecarboxylate. 1-(5-Phospho-D-ribosyl)-5-amino-4-imidazolecarboxylate <=> Aminoimidazole ribotide + CO2 (R04209, EC 4.1.1.21). Catalysed by phosphoribosylaminoimidazole carboxylase / phosphoribosylaminoimidazole-succinocarboxamide synthase: Paics (108915132).
8. 1-(5-Phospho-D-ribosyl)-5-amino-4-imidazolecarboxylate <=> 1-(5'-Phosphoribosyl)-5-amino-4-(N-succinocarboxamide)-imidazole. ATP + 1-(5-Phospho-D-ribosyl)-5-amino-4-imidazolecarboxylate + L-Aspartate <=> ADP + Orthophosphate + 1-(5'-Phosphoribosyl)-5-amino-4-(N-succinocarboxamide)-imidazole (R04591, EC 6.3.2.6). Catalysed by phosphoribosylaminoimidazole carboxylase / phosphoribosylaminoimidazole-succinocarboxamide synthase: Paics.
9. 1-(5'-Phosphoribosyl)-5-amino-4-(N-succinocarboxamide)-imidazole <=> 1-(5'-Phosphoribosyl)-5-amino-4-imidazolecarboxamide. 1-(5'-Phosphoribosyl)-5-amino-4-(N-succinocarboxamide)-imidazole <=> Fumarate + 1-(5'-Phosphoribosyl)-5-amino-4-imidazolecarboxamide (R04559, EC 4.3.2.2). Catalysed by adenylosuccinate lyase: 108918000.
10. 1-(5'-Phosphoribosyl)-5-amino-4-imidazolecarboxamide => 1-(5'-Phosphoribosyl)-5-formamido-4-imidazolecarboxamide. 10-Formyltetrahydrofolate + 1-(5'-Phosphoribosyl)-5-amino-4-imidazolecarboxamide <=> Tetrahydrofolate + 1-(5'-Phosphoribosyl)-5-formamido-4-imidazolecarboxamide (R04560, EC 2.1.2.3). Catalysed by phosphoribosylaminoimidazolecarboxamide formyltransferase / IMP cyclohydrolase: 108917783.
11. 1-(5'-Phosphoribosyl)-5-formamido-4-imidazolecarboxamide <=> IMP. IMP + H2O <=> 1-(5'-Phosphoribosyl)-5-formamido-4-imidazolecarboxamide (R01127, EC 3.5.4.10). Catalysed by phosphoribosylaminoimidazolecarboxamide formyltransferase / IMP cyclohydrolase: 108917783.

Adenine ribonucleotide degradation, AMP => Urate (module M00958, complete in this genome)
1. AMP => IMP. AMP + H2O <=> IMP + Ammonia (R00181, EC 3.5.4.6). Catalysed by AMP deaminase: 108917527.
2. IMP => Inosine. IMP + H2O <=> Inosine + Orthophosphate (R01126, EC 3.1.3.5). Catalysed by 5'-nucleotidase: 108905067, Nt5b (108913759); 5'-nucleotidase: 108905674.
3. From the substrate of step 1: AMP => Adenosine. AMP + H2O <=> Adenosine + Orthophosphate (R00183, EC 3.1.3.5). Catalysed by 5'-nucleotidase: 108905067, Nt5b; 5'-nucleotidase: 108905674.
4. Adenosine => Inosine. Adenosine + H2O <=> Inosine + Ammonia (R01560, EC 3.5.4.4). Catalysed by adenosine deaminase CECR1: 108905539, 108905555.
5. Inosine <=> Hypoxanthine. Inosine + Orthophosphate <=> Hypoxanthine + alpha-D-Ribose 1-phosphate (R01863, EC 2.4.2.1). Catalysed by purine-nucleoside phosphorylase: 108910857, 108911171, 108912159.
6. Hypoxanthine => Xanthine. Hypoxanthine + NAD+ + H2O <=> Xanthine + NADH + H+ (R01768, EC 1.17.1.4). Catalysed by xanthine dehydrogenase/oxidase: ry (108904576), 108906838, 108909767, 108909768, 108909769. Alternatively: Hypoxanthine + Oxygen + H2O <=> Xanthine + Hydrogen peroxide (R01769, EC 1.17.3.2). Catalysed by xanthine dehydrogenase/oxidase: ry, 108906838, 108909767, 108909768, 108909769.
7. Xanthine => Urate. Xanthine + NAD+ + H2O <=> Urate + NADH + H+ (R02103, EC 1.17.1.4). Catalysed by xanthine dehydrogenase/oxidase: ry, 108906838, 108909767, 108909768, 108909769. Alternatively: Xanthine + H2O + Oxygen <=> Urate + Hydrogen peroxide (R02107, EC 1.17.3.2). Catalysed by xanthine dehydrogenase/oxidase: ry, 108906838, 108909767, 108909768, 108909769.

Adenine ribonucleotide biosynthesis, IMP => ADP,ATP (module M00049, complete in this genome)
1. IMP => N6-(1,2-Dicarboxyethyl)-AMP. GTP + IMP + L-Aspartate <=> GDP + Orthophosphate + N6-(1,2-Dicarboxyethyl)-AMP (R01135, EC 6.3.4.4). Catalysed by adenylosuccinate synthase: 108904705.
2. N6-(1,2-Dicarboxyethyl)-AMP => AMP. N6-(1,2-Dicarboxyethyl)-AMP <=> Fumarate + AMP (R01083, EC 4.3.2.2). Catalysed by adenylosuccinate lyase: 108918000.
3. AMP <=> ADP. ATP + AMP <=> 2 ADP (R00127, EC 2.7.4.3). Catalysed by adenylate kinase: 108910877, Ak1 (108910884), 108913409, Ak2 (108916964); adenylate kinase: Ak6 (108917441). Alternatively: Nucleoside triphosphate + AMP <=> NDP + ADP (R00333, EC 2.7.4.10). Catalysed by nucleoside-triphosphate--adenylate kinase: Ak3 (108910832).
4. ADP <=> ATP. ATP + NDP <=> ADP + Nucleoside triphosphate (R00331, EC 2.7.4.6). Catalysed by nucleoside-diphosphate kinase: 108905864, 108907626, awd (108910131), 108915066.

Guanine ribonucleotide biosynthesis, IMP => GDP,GTP (module M00050, complete in this genome)
1. IMP => Xanthosine 5'-phosphate. IMP + NAD+ + H2O <=> Xanthosine 5'-phosphate + NADH + H+ (R01130, EC 1.1.1.205). Catalysed by IMP dehydrogenase: ras (108910507).
2. Xanthosine 5'-phosphate => GMP. ATP + Xanthosine 5'-phosphate + Ammonia <=> AMP + Diphosphate + GMP (R01230, EC 6.3.5.2). Catalysed by GMP synthase (glutamine-hydrolysing): bur (108907273). Alternatively: ATP + Xanthosine 5'-phosphate + L-Glutamine + H2O <=> AMP + Diphosphate + GMP + L-Glutamate (R01231, EC 6.3.5.2). Catalysed by GMP synthase (glutamine-hydrolysing): bur.
3. GMP <=> GDP. ATP + GMP <=> ADP + GDP (R00332, EC 2.7.4.8). Catalysed by guanylate kinase: 108907654, 108914698.
4. GDP <=> GTP. ATP + GDP <=> ADP + GTP (R00330, EC 2.7.4.6). Catalysed by nucleoside-diphosphate kinase: 108905864, 108907626, awd, 108915066.

Guanine ribonucleotide degradation, GMP => Urate (module M00959, complete in this genome)
1. GMP => Guanosine. GMP + H2O <=> Guanosine + Orthophosphate (R01227, EC 3.1.3.5). Catalysed by 5'-nucleotidase: 108905067, Nt5b; 5'-nucleotidase: 108905674.
2. Guanosine <=> Guanine. Guanosine + Orthophosphate <=> Guanine + alpha-D-Ribose 1-phosphate (R02147, EC 2.4.2.1). Catalysed by purine-nucleoside phosphorylase: 108910857, 108911171, 108912159.
3. Guanine => Xanthine. Guanine + H2O <=> Xanthine + Ammonia (R01676, EC 3.5.4.3). Catalysed by guanine deaminase: 108911646.
4. Xanthine => Urate. Reaction R02103 (ry, 108906838, 108909767, 108909768, 108909769), as in step 7 of module M00958. Alternatively: Reaction R02107 (ry, 108906838, 108909767, 108909768, 108909769), as in step 7 of module M00958.

Deoxyribonucleotide biosynthesis, ADP/GDP/CDP/UDP => dATP/dGTP/dCTP/dUTP (module M00053, complete in this genome)
1. ADP => dADP. dADP + Thioredoxin disulfide + H2O <=> Thioredoxin + ADP (R02017, EC 1.17.4.1). Catalysed by ribonucleoside-diphosphate reductase subunit M1: RnrL (108914093); ribonucleoside-diphosphate reductase subunit M2: RnrS (108909134).
2. dADP <=> dATP. ATP + dADP <=> ADP + dATP (R01137, EC 2.7.4.6). Catalysed by nucleoside-diphosphate kinase: 108905864, 108907626, awd, 108915066.
3. New starting compound: GDP => dGDP. dGDP + Thioredoxin disulfide + H2O <=> GDP + Thioredoxin (R02019, EC 1.17.4.1). Catalysed by ribonucleoside-diphosphate reductase subunit M1: RnrL; ribonucleoside-diphosphate reductase subunit M2: RnrS.
4. dGDP <=> dGTP. ATP + dGDP <=> ADP + dGTP (R01857, EC 2.7.4.6). Catalysed by nucleoside-diphosphate kinase: 108905864, 108907626, awd, 108915066.
5. New starting compound: CDP => dCDP. dCDP + Thioredoxin disulfide + H2O <=> Thioredoxin + CDP (R02024, EC 1.17.4.1). Catalysed by ribonucleoside-diphosphate reductase subunit M1: RnrL; ribonucleoside-diphosphate reductase subunit M2: RnrS.
6. dCDP => dCTP. ATP + dCDP <=> ADP + dCTP (R02326, EC 2.7.4.6). Catalysed by nucleoside-diphosphate kinase: 108905864, 108907626, awd, 108915066.
7. New starting compound: UDP => dUDP. dUDP + Thioredoxin disulfide + H2O <=> Thioredoxin + UDP (R02018, EC 1.17.4.1). Catalysed by ribonucleoside-diphosphate reductase subunit M1: RnrL; ribonucleoside-diphosphate reductase subunit M2: RnrS.
8. dUDP => dUTP. ATP + dUDP <=> ADP + dUTP (R02331, EC 2.7.4.6). Catalysed by nucleoside-diphosphate kinase: 108905864, 108907626, awd, 108915066.

Further reactions
- 5-Hydroxy-2-oxo-4-ureido-2,5-dihydro-1H-imidazole-5-carboxylate => (S)-Allantoin. 5-Hydroxy-2-oxo-4-ureido-2,5-dihydro-1H-imidazole-5-carboxylate <=> (S)-Allantoin + CO2 (R06604, EC 4.1.1.97). Catalysed by 2-oxo-4-hydroxy-4-carboxy-5-ureidoimidazoline decarboxylase: 108905407.
- D-Ribose 5-phosphate => 5-Phospho-alpha-D-ribose 1-diphosphate. ATP + D-Ribose 5-phosphate <=> AMP + 5-Phospho-alpha-D-ribose 1-diphosphate (R01049, EC 2.7.6.1). Catalysed by ribose-phosphate pyrophosphokinase: Prps (108910435).
- 1-(5'-Phosphoribosyl)-5-amino-4-imidazolecarboxamide <=> 5-Amino-4-imidazolecarboxyamide. 1-(5'-Phosphoribosyl)-5-amino-4-imidazolecarboxamide + Diphosphate <=> 5-Amino-4-imidazolecarboxyamide + 5-Phospho-alpha-D-ribose 1-diphosphate (R04378, EC 2.4.2.7). Catalysed by adenine phosphoribosyltransferase: 108904747.
- Adenine <=> Deoxyadenosine. Deoxyadenosine + Orthophosphate <=> Adenine + 2-Deoxy-D-ribose 1-phosphate (R02557, EC 2.4.2.1). Catalysed by purine-nucleoside phosphorylase: 108910857, 108911171, 108912159.
- Deoxyadenosine => dAMP. ATP + Deoxyadenosine <=> ADP + dAMP (R02089, EC 2.7.1.145). Catalysed by deoxynucleoside kinase: 108907401, 108911548, 108915258.
- dAMP <=> dADP. ATP + dAMP <=> ADP + dADP (R01547, EC 2.7.4.3). Catalysed by adenylate kinase: 108910877, Ak1, 108913409, Ak2; adenylate kinase: Ak6.
- dAMP <=> Deoxyadenosine. dAMP + H2O <=> Deoxyadenosine + Orthophosphate (R02088, EC 3.1.3.5, 3.1.3.89). Catalysed by 5'-nucleotidase: 108905067, Nt5b; 5'-deoxynucleotidase: 108912616; 5'-nucleotidase: 108905674.
- Deoxyadenosine => Deoxyinosine. Deoxyadenosine + H2O <=> Deoxyinosine + Ammonia (R02556, EC 3.5.4.4). Catalysed by adenosine deaminase CECR1: 108905539, 108905555.
- Deoxyinosine <=> Hypoxanthine. Deoxyinosine + Orthophosphate <=> Hypoxanthine + 2-Deoxy-D-ribose 1-phosphate (R02748, EC 2.4.2.1). Catalysed by purine-nucleoside phosphorylase: 108910857, 108911171, 108912159.
- Adenine => 8-Hydroxyadenine. Adenine + NAD+ + H2O <=> 8-Hydroxyadenine + NADH + H+ (R12987, EC 1.17.1.4). Catalysed by xanthine dehydrogenase/oxidase: ry, 108906838, 108909767, 108909768, 108909769.
- 8-Hydroxyadenine => 2,8-Dihydroxyadenine. 8-Hydroxyadenine + NAD+ + H2O <=> 2,8-Dihydroxyadenine + NADH + H+ (R12988, EC 1.17.1.4). Catalysed by xanthine dehydrogenase/oxidase: ry, 108906838, 108909767, 108909768, 108909769.
- 8-Hydroxyadenine => 2,8-Dihydroxyadenine. 8-Hydroxyadenine + H2O + Oxygen <=> 2,8-Dihydroxyadenine + Hydrogen peroxide (R12990, EC 1.17.3.2). Catalysed by xanthine dehydrogenase/oxidase: ry, 108906838, 108909767, 108909768, 108909769.
- Adenine => 8-Hydroxyadenine. Adenine + H2O + Oxygen <=> 8-Hydroxyadenine + Hydrogen peroxide (R12989, EC 1.17.3.2). Catalysed by xanthine dehydrogenase/oxidase: ry, 108906838, 108909767, 108909768, 108909769.
- AMP <=> Adenine. AMP + Diphosphate <=> Adenine + 5-Phospho-alpha-D-ribose 1-diphosphate (R00190, EC 2.4.2.7). Catalysed by adenine phosphoribosyltransferase: 108904747.
- Adenosine <=> AMP. ATP + Adenosine <=> ADP + AMP (R00185, EC 2.7.1.20). Catalysed by adenosine kinase: 108905148, 108908089, 108915042.
- Adenosine <=> Adenine. Adenosine + Orthophosphate <=> Adenine + alpha-D-Ribose 1-phosphate (R01561, EC 2.4.2.1). Catalysed by purine-nucleoside phosphorylase: 108910857, 108911171, 108912159.
- Xanthosine 5'-phosphate => Xanthosine. Xanthosine 5'-phosphate + H2O <=> Xanthosine + Orthophosphate (R02719, EC 3.1.3.5). Catalysed by 5'-nucleotidase: 108905067, Nt5b; 5'-nucleotidase: 108905674.
- Xanthosine <=> Xanthine. Xanthosine + Orthophosphate <=> Xanthine + alpha-D-Ribose 1-phosphate (R02297, EC 2.4.2.1). Catalysed by purine-nucleoside phosphorylase: 108910857, 108911171, 108912159.
- P1,P4-Bis(5'-adenosyl)tetraphosphate => ATP. P1,P4-Bis(5'-adenosyl)tetraphosphate + H2O <=> ATP + AMP (R00184, EC 3.6.1.17). Catalysed by bis(5'-nucleosidyl)-tetraphosphatase: 108905043, 111692992.
- ATP => 3',5'-Cyclic AMP. ATP <=> 3',5'-Cyclic AMP + Diphosphate (R00089, EC 4.6.1.1). Catalysed by adenylate cyclase 1: 108904553; adenylate cyclase 2: Adcy2 (108913278), 108915947; adenylate cyclase 3: Ac3 (111692202); adenylate cyclase 5: 108907225; adenylate cyclase 8: Adcy8 (108912049); adenylate cyclase 9: Ac13E (108914929); adenylate cyclase 10: 108906209, 108917341.
- 3',5'-Cyclic AMP => AMP. 3',5'-Cyclic AMP + H2O <=> AMP (R00191, EC 3.1.4.17, 3.1.4.53). Catalysed by cAMP-specific phosphodiesterase 4: 108910797; dual 3',5'-cyclic-AMP and -GMP phosphodiesterase 11: 108910480; cGMP-dependent 3',5'-cyclic phosphodiesterase: 108915317; high affinity cAMP-specific 3',5'-cyclic phosphodiesterase 7: 108906859; high affinity cAMP-specific and IBMX-insensitive 3',5'-cyclic phosphodiesterase 8: 108906933; cAMP and cAMP-inhibited cGMP 3',5'-cyclic phosphodiesterase 10: 108911730, 108916128.
- GMP => IMP. IMP + Ammonia + NADP+ <=> GMP + NADPH + H+ (R01134, EC 1.7.1.7). Catalysed by GMP reductase: 108908529.
- GDP => GMP. GDP + H2O <=> GMP + Orthophosphate (R00328, EC 3.6.1.6). Catalysed by ectonucleoside triphosphate diphosphohydrolase 5/6: 108905369; soluble calcium-activated nucleotidase 1: 108912716.
- dGTP => dGMP. dGTP + H2O <=> dGMP + Diphosphate (R01855, EC 3.6.1.-). Catalysed by XTP/dITP diphosphohydrolase: 108906524, 108917045, 111691473, 111693116.
- dGMP <=> Deoxyguanosine. dGMP + H2O <=> Deoxyguanosine + Orthophosphate (R01968, EC 3.1.3.5, 3.1.3.89). Catalysed by 5'-nucleotidase: 108905067, Nt5b; 5'-deoxynucleotidase: 108912616; 5'-nucleotidase: 108905674.
- Deoxyguanosine <=> dGMP. ATP + Deoxyguanosine <=> ADP + dGMP (R01967, EC 2.7.1.145). Catalysed by deoxynucleoside kinase: 108907401, 108911548, 108915258.
- dGMP <=> dGDP. ATP + dGMP <=> ADP + dGDP (R02090, EC 2.7.4.8). Catalysed by guanylate kinase: 108907654, 108914698.
- N6-Succino-2-amino-2'-deoxyadenylate => dZMP. N6-Succino-2-amino-2'-deoxyadenylate <=> dZMP + Fumarate (R12851, EC 4.3.2.2). Catalysed by adenylosuccinate lyase: 108918000.
- dZMP => dZDP. dZMP + ATP <=> dZDP + ADP (R12852, EC 2.7.4.8). Catalysed by guanylate kinase: 108907654, 108914698.
- dZDP => dZTP. dZDP + ATP <=> dZTP + ADP (R12853, EC 2.7.4.6). Catalysed by nucleoside-diphosphate kinase: 108905864, 108907626, awd, 108915066.
- Deoxyguanosine <=> Guanine. Deoxyguanosine + Orthophosphate <=> Guanine + 2-Deoxy-D-ribose 1-phosphate (R01969, EC 2.4.2.1). Catalysed by purine-nucleoside phosphorylase: 108910857, 108911171, 108912159.
- Guanosine 3'-diphosphate 5'-triphosphate <=> Guanosine 3',5'-bis(diphosphate). Guanosine 3'-diphosphate 5'-triphosphate + H2O <=> Guanosine 3',5'-bis(diphosphate) + Orthophosphate (R03409, EC 3.6.1.11). Catalysed by exopolyphosphatase: pn (108914902).
- GTP => 3',5'-Cyclic GMP. GTP <=> 3',5'-Cyclic GMP + Diphosphate (R00434, EC 4.6.1.1, 4.6.1.2). Catalysed by guanylate cyclase, other: 108904255, 108904374, 108904386, Gyc32E (108908795), Gyc88E (108917496); adenylate cyclase 1: 108904553; adenylate cyclase 2: Adcy2, 108915947; adenylate cyclase 3: Ac3; adenylate cyclase 5: 108907225; adenylate cyclase 8: Adcy8; adenylate cyclase 9: Ac13E; adenylate cyclase 10: 108906209, 108917341; guanylate cyclase soluble subunit alpha: 108912801; guanylate cyclase soluble subunit beta: 108915742; guanylate cyclase 2F: 108917597, 111691526; atrial natriuretic peptide receptor 1: 108905058, 108907454.
- 3',5'-Cyclic GMP => GMP. 3',5'-Cyclic GMP + H2O <=> GMP (R01234, EC 3.1.4.17, 3.1.4.35). Catalysed by dual 3',5'-cyclic-AMP and -GMP phosphodiesterase 11: 108910480; retinal rod rhodopsin-sensitive cGMP 3',5'-cyclic phosphodiesterase subunit delta: 108904335; high affinity cGMP-specific 3',5'-cyclic phosphodiesterase 9: 108903378; cGMP-specific 3',5'-cyclic phosphodiesterase, invertebrate: 108907115; cGMP-dependent 3',5'-cyclic phosphodiesterase: 108915317; cAMP and cAMP-inhibited cGMP 3',5'-cyclic phosphodiesterase 10: 108911730, 108916128.
- GTP => P1,P4-Bis(5'-guanosyl) tetraphosphate. P1,P4-Bis(5'-guanosyl) tetraphosphate + H2O <=> GTP + GMP (R01232, EC 3.6.1.17). Catalysed by bis(5'-nucleosidyl)-tetraphosphatase: 108905043, 111692992.
- IDP <=> ITP. ATP + IDP <=> ADP + ITP (R00722, EC 2.7.4.6). Catalysed by nucleoside-diphosphate kinase: 108905864, 108907626, awd, 108915066.
- ITP => IMP. ITP + H2O <=> IMP + Diphosphate (R00720, EC 3.6.1.66). Catalysed by XTP/dITP diphosphohydrolase: 108906524, 108917045, 111691473, 111693116.
- IDP => IMP. IDP + H2O <=> IMP + Orthophosphate (R00961, EC 3.6.1.6). Catalysed by ectonucleoside triphosphate diphosphohydrolase 5/6: 108905369; soluble calcium-activated nucleotidase 1: 108912716.
- ADP-ribose => D-Ribose 5-phosphate. ADP-ribose + H2O <=> AMP + D-Ribose 5-phosphate (R01054, EC 3.6.1.13). Catalysed by ADP-ribose diphosphatase: 108910691.
- alpha-D-Ribose 1-phosphate <=> D-Ribose 5-phosphate (R01057, EC 5.4.2.2, 5.4.2.7). Catalysed by phosphoglucomutase: Pgm1 (108908552); phosphoglucomutase / phosphopentomutase: 108905847.
- P1,P4-Bis(5'-xanthosyl) tetraphosphate => XTP. P1,P4-Bis(5'-xanthosyl) tetraphosphate + H2O <=> XTP + Xanthosine 5'-phosphate (R02805, EC 3.6.1.17). Catalysed by bis(5'-nucleosidyl)-tetraphosphatase: 108905043, 111692992.
- XTP => Xanthosine 5'-phosphate. XTP + H2O <=> Xanthosine 5'-phosphate + Diphosphate (R02720, EC 3.6.1.66). Catalysed by XTP/dITP diphosphohydrolase: 108906524, 108917045, 111691473, 111693116.
- dIDP <=> dITP. ATP + dIDP <=> ADP + dITP (R03530, EC 2.7.4.6). Catalysed by nucleoside-diphosphate kinase: 108905864, 108907626, awd, 108915066.
- dITP => 2'-Deoxyinosine 5'-phosphate. dITP + H2O <=> 2'-Deoxyinosine 5'-phosphate + Diphosphate (R03531, EC 3.6.1.66). Catalysed by XTP/dITP diphosphohydrolase: 108906524, 108917045, 111691473, 111693116.
- Sulfate => Adenylyl sulfate. ATP + Sulfate <=> Diphosphate + Adenylyl sulfate (R00529, EC 2.7.7.4). Catalysed by 3'-phosphoadenosine 5'-phosphosulfate synthase: 108907671, 108917573.
- Adenylyl sulfate => 3'-Phosphoadenylyl sulfate. ATP + Adenylyl sulfate <=> ADP + 3'-Phosphoadenylyl sulfate (R00509, EC 2.7.1.25). Catalysed by 3'-phosphoadenosine 5'-phosphosulfate synthase: 108907671, 108917573.

Modules complete in this genome
- De novo purine biosynthesis, PRPP + glutamine => IMP (M00048)
- Adenine ribonucleotide biosynthesis, IMP => ADP,ATP (M00049)
- Guanine ribonucleotide biosynthesis, IMP => GDP,GTP (M00050)
- Deoxyribonucleotide biosynthesis, ADP/GDP/CDP/UDP => dATP/dGTP/dCTP/dUTP (M00053)
- PRPP biosynthesis, ribose-5P => PRPP (M00005)
- Guanine ribonucleotide degradation, GMP => Urate (M00959)
- Adenine ribonucleotide degradation, AMP => Urate (M00958)
